MapMan bin: RNA processing > pre-mRNA splicing > U1/U2/U4/U5-associated Sm accessory ribonucleoprotein complex
Species: Amborella trichopoda
Database: MapMan bin assignment (PLAZA 5.0)
Identifier: 16.2.2
Parent bin: RNA processing > pre-mRNA splicing
Child terms with annotated genes: RNA processing > pre-mRNA splicing > U1/U2/U4/U5-associated Sm accessory ribonucleoprotein complex > component Sm-B (1); RNA processing > pre-mRNA splicing > U1/U2/U4/U5-associated Sm accessory ribonucleoprotein complex > component Sm-D1 (1); RNA processing > pre-mRNA splicing > U1/U2/U4/U5-associated Sm accessory ribonucleoprotein complex > component Sm-D2 (1); RNA processing > pre-mRNA splicing > U1/U2/U4/U5-associated Sm accessory ribonucleoprotein complex > component Sm-D3 (1); RNA processing > pre-mRNA splicing > U1/U2/U4/U5-associated Sm accessory ribonucleoprotein complex > component Sm-E (2); RNA processing > pre-mRNA splicing > U1/U2/U4/U5-associated Sm accessory ribonucleoprotein complex > component Sm-F (1); RNA processing > pre-mRNA splicing > U1/U2/U4/U5-associated Sm accessory ribonucleoprotein complex > component Sm-G (1)

RNA processing > pre-mRNA splicing > U1/U2/U4/U5-associated Sm accessory ribonucleoprotein complex > component Sm-B (1):
- ATR0697G198

RNA processing > pre-mRNA splicing > U1/U2/U4/U5-associated Sm accessory ribonucleoprotein complex > component Sm-D1 (1):
ATR0751G159

RNA processing > pre-mRNA splicing > U1/U2/U4/U5-associated Sm accessory ribonucleoprotein complex > component Sm-D2 (1):
ATR0706G006

RNA processing > pre-mRNA splicing > U1/U2/U4/U5-associated Sm accessory ribonucleoprotein complex > component Sm-D3 (1):
- ATR0661G400

RNA processing > pre-mRNA splicing > U1/U2/U4/U5-associated Sm accessory ribonucleoprotein complex > component Sm-E (2):
- ATR0580G403
- ATR0763G200

RNA processing > pre-mRNA splicing > U1/U2/U4/U5-associated Sm accessory ribonucleoprotein complex > component Sm-F (1):
- ATR0618G360

RNA processing > pre-mRNA splicing > U1/U2/U4/U5-associated Sm accessory ribonucleoprotein complex > component Sm-G (1):
- ATR0820G198
